Organism: Exiguobacterium chiriqhucha RW-2. Proteins placed by automatic annotation (unreviewed entries).

Member: UDP-N-acetylglucosamine diphosphorylase (EC 2.7.7.23); glucosamine-1-phosphate N-acetyltransferase (EC 2.3.1.157). Genes: glmU (M467_12595, U1N2B7)
  N-acetyl-alpha-D-glucosamine 1-phosphate + UTP + H(+) = UDP-N-acetyl-alpha-D-glucosamine + diphosphate [RHEA:13509]
  alpha-D-glucosamine 1-phosphate + acetyl-CoA = N-acetyl-alpha-D-glucosamine 1-phosphate + CoA + H(+) [RHEA:13725]

Pathway: LPS lipid A biosynthesis (bacterial outer membrane biogenesis) in Exiguobacterium chiriqhucha RW-2.
